Dopamine biosynthesis in Anopheles quadriannulatus

Class: Catecholamine biosynthesis. Proteins placed by automatic annotation (unreviewed entries).

Other members. Genes: AQUA005663 (A0A182X777)
